Pyruvate fermentation to lactate in Brachybacterium phenoliresistens

Class: Fermentation. Proteins placed by automatic annotation (unreviewed entries).

Sub-pathway: (S)-lactate from pyruvate
Step 1 of 1: L-lactate dehydrogenase (EC 1.1.1.27). Genes: ldh (BF93_17645, Z9JSQ4)
  (S)-lactate + NAD(+) = pyruvate + NADH + H(+) [RHEA:23444]
